# Glutathione metabolism - Flagellimonas cixiensis
KEGG pathway fcx00480
Organism: Flagellimonas cixiensis (Prokaryotes > Bacteria > Bacteroidota > Flagellimonas)
Derived from the reference map by orthology, which does not show that the pathway is active here.
Only part of this genome's gene assignments is listed here.
Class: Metabolism > Metabolism of other amino acids

## Reactions
- 5-Oxoproline => L-Glutamate. ATP + 5-Oxoproline + 2 H2O <=> ADP + Orthophosphate + L-Glutamate (R00251, EC 3.5.2.9). Catalysed by 5-oxoprolinase (ATP-hydrolysing) subunit A: pxpA (ABT310_14415).
- Glutathione => Cys-Gly + L-Glutamate. Glutathione + H2O <=> Cys-Gly + L-Glutamate (R00494, EC 3.4.19.13). Catalysed by gamma-glutamyltranspeptidase / glutathione hydrolase: ggt (ABT310_14195).
- Glutathione + L-Amino acid => (5-L-Glutamyl)-L-amino acid + Cys-Gly. Glutathione + L-Amino acid <=> Cys-Gly + (5-L-Glutamyl)-L-amino acid (R01262, EC 2.3.2.2). Catalysed by gamma-glutamyltranspeptidase / glutathione hydrolase: ggt.
- R-S-Glutathione => R-S-Cysteinylglycine + L-Glutamate. R-S-Glutathione + H2O <=> R-S-Cysteinylglycine + L-Glutamate (R03916, EC 2.3.2.2). Catalysed by gamma-glutamyltranspeptidase / glutathione hydrolase: ggt.
- NADP+ => NADPH. 6-Phospho-D-gluconate + NADP+ <=> D-Ribulose 5-phosphate + CO2 + NADPH + H+ (R01528, EC 1.1.1.44). Catalysed by 6-phosphogluconate dehydrogenase: gndA (ABT310_00335).
- NADP+ => NADPH. beta-D-Glucose 6-phosphate + NADP+ <=> D-Glucono-1,5-lactone 6-phosphate + NADPH + H+ (R02736, EC 1.1.1.363, 1.1.1.49). Catalysed by glucose-6-phosphate 1-dehydrogenase: zwf (ABT310_00330).
